A KEGG organism pathway
Organism: Shewanella japonica (Prokaryotes > Bacteria > other Gammaproteobacteria > Shewanella)
Projected from a reference pathway through KEGG orthologs, so not all of it need apply to this organism.

Genes
  SJ2017_4200: DNA polymerase III subunit epsilon [K02342; EC 2.7.7.7]
  SJ2017_2536: DNA polymerase III subunit epsilon [K02342; EC 2.7.7.7]
  SJ2017_1825: DNA polymerase III subunit epsilon [K02342; EC 2.7.7.7]
  SJ2017_1887: Exonuclease [K02342; EC 2.7.7.7]
  SJ2017_1416: DNA polymerase III subunit alpha [K02337; EC 2.7.7.7]
  SJ2017_2565: DNA polymerase III subunit gamma/tau [K02343; EC 2.7.7.7]
  SJ2017_1786: DNA polymerase III subunit delta' [K02341; EC 2.7.7.7]
  SJ2017_1008: DNA polymerase III subunit delta [K02340; EC 2.7.7.7]
  SJ2017_1141: DNA polymerase III subunit chi [K02339; EC 2.7.7.7]
  SJ2017_0002: DNA polymerase III subunit beta [K02338; EC 2.7.7.7]
  SJ2017_3607: replicative DNA helicase [K02314; EC 5.6.2.3]
  SJ2017_1182: DNA primase [K02316; EC 2.7.7.101]
  SJ2017_0489: Single-stranded DNA-binding protein [K03111]
  SJ2017_1824: Ribonuclease H [K03469; EC 3.1.26.4]
  SJ2017_3392: ribonuclease HI [K03469; EC 3.1.26.4]
  SJ2017_1415: Ribonuclease HII [K03470; EC 3.1.26.4]
  SJ2017_0049: DNA polymerase I [K02335; EC 2.7.7.7]
  SJ2017_2617: DNA ligase [K01972; EC 6.5.1.2]

Name of this pathway: DNA replication - Shewanella japonica
KEGG pathway sja03030
Class: Genetic Information Processing > Replication and repair

A complex network of interacting proteins and enzymes is required for DNA replication. Generally, DNA replication follows a multistep enzymatic pathway. At the DNA replication fork, a DNA helicase (DnaB or MCM complex) precedes the DNA synthetic machinery and unwinds the duplex parental DNA in cooperation with the SSB or RPA. On the leading strand, replication occurs continuously in a 5 to 3 direction, whereas on the lagging strand, DNA replication occurs discontinuously by synthesis and joining of short Okazaki fragments. In prokaryotes, the leading strand replication apparatus consists of a DNA polymerase (pol III core), a sliding clamp (beta), and a clamp loader (gamma delta complex). The DNA primase (DnaG) is needed to form RNA primers. Normally, during replication of the lagging-strand DNA template, an RNA primer is removed either by an RNase H or by the 5 to 3 exonuclease activity of DNA pol I, and the DNA ligase joins the Okazaki fragments. In eukaryotes, three DNA polymerases (alpha, delta, and epsilon) have been identified. DNA primase forms a permanent complex with DNA polymerase alpha. PCNA and RFC function as a clamp and a clamp loader. FEN 1 and RNase H1 remove the RNA from the Okazaki fragments and DNA ligase I joins the DNA.
